One carbon pool by folate - Prodigiosinella confusarubida ATCC 39006
KEGG pathway serq00670
Organism: Prodigiosinella confusarubida ATCC 39006 (Prokaryotes > Bacteria > Enterobacteria > Prodigiosinella)
Derived from the reference map by orthology, which does not show that the pathway is active here.
Class: Metabolism > Metabolism of cofactors and vitamins

C1-unit interconversion, prokaryotes (module M00140, partly present)
1) Tetrahydrofolate <=> 5,10-Methylenetetrahydrofolate. 5,10-Methylenetetrahydrofolate + Glycine + H2O <=> Tetrahydrofolate + L-Serine (R00945, EC 2.1.2.1). Catalysed by glycine hydroxymethyltransferase: CWC46_13555, CWC46_09005.
2) 5,10-Methylenetetrahydrofolate <=> 5,10-Methenyltetrahydrofolate. 5,10-Methylenetetrahydrofolate + NADP+ <=> 5,10-Methenyltetrahydrofolate + NADPH (R01220, EC 1.5.1.5). Catalysed by methylenetetrahydrofolate dehydrogenase (NADP+) / methenyltetrahydrofolate cyclohydrolase: CWC46_09655.
3) 5,10-Methenyltetrahydrofolate <=> 10-Formyltetrahydrofolate. 5,10-Methenyltetrahydrofolate + H2O <=> 10-Formyltetrahydrofolate + H+ (R01655, EC 3.5.4.9). Catalysed by methylenetetrahydrofolate dehydrogenase (NADP+) / methenyltetrahydrofolate cyclohydrolase: CWC46_09655.
4) 10-Formyltetrahydrofolate <=> Tetrahydrofolate. Reaction R00943. No gene is listed for this step.

Further reactions
* 5-Methyltetrahydrofolate <=> Tetrahydrofolate. 5-Methyltetrahydrofolate + L-Homocysteine <=> Tetrahydrofolate + L-Methionine (R00946, EC 2.1.1.13). Catalysed by 5-methyltetrahydrofolate--homocysteine methyltransferase: CWC46_04960.
* Tetrahydrofolate <=> 5,10-Methylenetetrahydrofolate. [Protein]-S8-aminomethyldihydrolipoyllysine + Tetrahydrofolate <=> Dihydrolipoylprotein + 5,10-Methylenetetrahydrofolate + Ammonia (R04125, EC 2.1.2.10). Catalysed by glycine cleavage system T protein (aminomethyltransferase): gcvT (CWC46_21805).
* 5,10-Methylenetetrahydrofolate <=> Dihydrofolate. dUMP + 5,10-Methylenetetrahydrofolate <=> Dihydrofolate + dTMP (R02101, EC 2.1.1.45). Catalysed by thymidylate synthase: CWC46_19660, CWC46_03910.
* Dihydrofolate <=> Tetrahydrofolate. Tetrahydrofolate + NAD+ <=> Dihydrofolate + NADH + H+ (R00936, EC 1.5.1.3). Catalysed by dihydrofolate reductase: CWC46_05930; dihydromonapterin reductase / dihydrofolate reductase: CWC46_12560.
* Dihydrofolate <=> Tetrahydrofolate. Tetrahydrofolate + NADP+ <=> Dihydrofolate + NADPH + H+ (R00939, EC 1.5.1.3). Catalysed by dihydrofolate reductase: CWC46_05930; dihydromonapterin reductase / dihydrofolate reductase: CWC46_12560.
* 5,10-Methylenetetrahydrofolate => 5-Methyltetrahydrofolate. 5-Methyltetrahydrofolate + NAD+ <=> 5,10-Methylenetetrahydrofolate + NADH + H+ (R07168, EC 1.5.1.54). Catalysed by methylenetetrahydrofolate reductase (NADH): metF (CWC46_03595).
* 5,10-Methenyltetrahydrofolate => Folinic acid. Folinic acid <=> 5,10-Methenyltetrahydrofolate + H2O (R02300, EC 2.1.2.10). Catalysed by glycine cleavage system T protein (aminomethyltransferase): gcvT.
* Folinic acid => 5,10-Methenyltetrahydrofolate. ATP + Folinic acid + H+ <=> ADP + Orthophosphate + 5,10-Methenyltetrahydrofolate (R02301, EC 6.3.3.2). Catalysed by 5-formyltetrahydrofolate cyclo-ligase: CWC46_22595.
* 5,10-Methenyltetrahydrofolate => Tetrahydrofolate. 5'-Phosphoribosylglycinamide + 5,10-Methenyltetrahydrofolate + H2O <=> 5'-Phosphoribosyl-N-formylglycinamide + Tetrahydrofolate (R04326, EC 2.1.2.2). Catalysed by phosphoribosylglycinamide formyltransferase 1: CWC46_18580.
* 10-Formyltetrahydrofolate => Tetrahydrofolate. 10-Formyltetrahydrofolate + H2O <=> Formate + Tetrahydrofolate (R00944, EC 3.5.1.10). Catalysed by formyltetrahydrofolate deformylase: purU (CWC46_13980).
* 10-Formyltetrahydrofolate => Tetrahydrofolate. L-Methionyl-tRNA + 10-Formyltetrahydrofolate <=> Tetrahydrofolate + N-Formylmethionyl-tRNA (R03940, EC 2.1.2.9). Catalysed by methionyl-tRNA formyltransferase: CWC46_13440, CWC46_04870.
* 10-Formyltetrahydrofolate <=> Tetrahydrofolate. 10-Formyltetrahydrofolate + 5'-Phosphoribosylglycinamide <=> Tetrahydrofolate + 5'-Phosphoribosyl-N-formylglycinamide (R04325, EC 2.1.2.2). Catalysed by phosphoribosylglycinamide formyltransferase 1: CWC46_18580.
* 10-Formyltetrahydrofolate <=> Tetrahydrofolate. 10-Formyltetrahydrofolate + 1-(5'-Phosphoribosyl)-5-amino-4-imidazolecarboxamide <=> Tetrahydrofolate + 1-(5'-Phosphoribosyl)-5-formamido-4-imidazolecarboxamide (R04560, EC 2.1.2.3). Catalysed by phosphoribosylaminoimidazolecarboxamide formyltransferase / IMP cyclohydrolase: purH (CWC46_02255).
* Folate => Tetrahydrofolate. Tetrahydrofolate + 2 NAD+ <=> Folate + 2 NADH + 2 H+ (R00937, EC 1.5.1.3). Catalysed by dihydrofolate reductase: CWC46_05930.
* Folate => Tetrahydrofolate. Tetrahydrofolate + 2 NADP+ <=> Folate + 2 NADPH + 2 H+ (R00940, EC 1.5.1.3). Catalysed by dihydrofolate reductase: CWC46_05930.
* Folate <=> Dihydrofolate. Dihydrofolate + NAD+ <=> Folate + NADH + H+ (R02235, EC 1.5.1.3). Catalysed by dihydrofolate reductase: CWC46_05930.
* Folate <=> Dihydrofolate. Dihydrofolate + NADP+ <=> Folate + NADPH + H+ (R02236, EC 1.5.1.3). Catalysed by dihydrofolate reductase: CWC46_05930.

Modules complete in this genome
* Tetrahydrofolate biosynthesis, GTP => THF (M00126)
* Betaine biosynthesis, choline => betaine (M00555)
* Glycine cleavage system (M00621)
